Nucleotide Metabolism in Myroides odoratus DSM 2801
Subsystem of EMBL GEMs Myroides odoratus DSM 2801, a genome-scale metabolic model of Myroides odoratus DSM 2801. It holds 4 reactions and 4 genes.
The model file names no subsystems; reactions are grouped by the subsystem or pathway that their identifiers have in BiGG, VMH, KEGG or MetaCyc, so a group may be only a fragment of its pathway.

1. Adenylate kinase (Inorganic triphosphate) (ADK2), EC 2.7.4.3
   AMP + Inorganic triphosphate <=> ADP + Diphosphate  (cytosol)
   Genes: I6I88_RS19060

2. CMP deaminase (CMPDAi), EC 3.5.4.12
   CMP + H+ + H2O => Ammonium + UMP  (cytosol)
   Genes: I6I88_RS18270

3. CTP synthase  NH3 (CTPS1), EC 6.3.4.2
   ATP + Ammonium + UTP => ADP + CTP + 2 H+ + Phosphate  (cytosol)
   Genes: pyrG

4. 5-Methylcytosine aminohydrolase (MCSNAH), EC 3.5.4.1
   H+ + H2O + 5-Methylcytosine <=> Ammonium + Thymine  (cytosol)
   Genes: I6I88_RS01175

Genes: I6I88_RS19060, I6I88_RS18270, pyrG, I6I88_RS01175